Organism: Tritrichomonas foetus. Proteins placed by automatic annotation (unreviewed entries).

Other members. Genes: TRFO_29367 (A0A1J4K0K1)

Pathway: tetrahydrofolate interconversion (one-carbon metabolism) in Tritrichomonas foetus.
